MapMan bin: Cytoskeleton organisation > microtubular network > microtubule Tubulin heterodimer formation > gamma-Tubulin Ring Complex (gamma-TuRC) > component GCP3
Species: Zea mays
Database: MapMan bin assignment (PLAZA 5.0)
Identifier: 20.1.2.1.3
Parent bin: Cytoskeleton organisation > microtubular network > microtubule Tubulin heterodimer formation > gamma-Tubulin Ring Complex (gamma-TuRC)

Genes assigned to this bin (1):
- Zm00001eb314430
